Cytosolic DNA-sensing pathway - Hirundo rustica (Barn swallow)
KEGG pathway hrt04623
Organism: Hirundo rustica (Barn swallow) (Eukaryotes > Animals > Birds > Passeriformes)
Projected from a reference pathway through KEGG orthologs, so not all of it need apply to this organism.
Class: Organismal Systems > Immune system

Specific families of pattern recognition receptors are responsible for detecting foreign DNA from invading microbes or host cells and generating innate immune responses. DAI is the first identified sensor of cytosolic DNA which activates the IRF and NF-{kappa}B transcription factors, leading to production of type I interferon and other cytokines. The second type of cytoplasmic DNA sensor is AIM2. Upon sensing DNA, AIM2 triggers the assembly of the inflammasome, culminating in interleukin maturation. In addition to these receptors, there is a mechanism to sense foreign DNA, with the host RNA polymerase III converting the DNA into RNA for recognition by the RNA sensor RIG-I. These pathways provide various means to alert the cell.

## Interactions and regulation (reference wiring, genes placed by orthology)
- Key: -> activation, -| inhibition, => induced expression, =| repressed expression, --- binding, -+- dissociation, ..> indirect effect, -/- lost interaction, ... state change.
- DNASE2B -| DNA (indirect effect)
- DNA -> CGAS; DDX41
- DNA -> RIGI (indirect effect)
- DDX41 -> STING1
- CGAS => Cyclic GMP-AMP
- Cyclic GMP-AMP -> STING1 (binding/association)
- RIGI -> MAVS
- MAVS -> NFKB1/RELA (indirect effect)
- MAVS --- STING1
- NFKB1/RELA => IL6
- SAMHD1 -| DNA (indirect effect)
- ADAR -| DNA (indirect effect)
- the complex of ZDHHC1 + STING1 -> TBK1; IKBKE
- IKBKE --- IRF7
- IRF7 => 120765752 [IFNA]; 120765091 [IFNB]/120765093 [IFNB]/120765095 [IFNB]
- TBK1 --- IRF7
- RIPK1 -> CHUK/IKBKB (phosphorylation)
- CHUK/IKBKB phosphorylates NFKBIB/NFKBIA
- NFKBIB/NFKBIA -+- NFKB1/RELA
- NFKB1/RELA => 120761386 [CCL4]; 120761395 [CCL5]
- CASP3/CASP7 -> GSDME

## Genes
- DNASE2B (120756480): deoxyribonuclease II [K01158; EC 3.1.22.1]
- CASP3 (120753533): caspase 3 [K02187; EC 3.4.22.56]
- FADD (120754742): FAS-associated death domain protein [K02373]
- NFKB1 (120752794): nuclear factor NF-kappa-B p105 subunit [K02580]
- NFKBIB (120747826): NF-kappa-B inhibitor beta [K02581]
- RIPK1 (120763173): receptor-interacting serine/threonine-protein kinase 1 [K02861; EC 2.7.11.1]
- POLR2L (120754086): DNA-directed RNA polymerases I, II, and III subunit RPABC5 [K03007]
- POLR2K (120755496): DNA-directed RNA polymerases I, II, and III subunit RPABC4 [K03009]
- POLR2E (120763541): DNA-directed RNA polymerases I, II, and III subunit RPABC1 [K03013]
- POLR2F (120752406): DNA-directed RNA polymerases I, II, and III subunit RPABC2 [K03014]
- POLR2H (120757089): DNA-directed RNA polymerases I, II, and III subunit RPABC3 [K03016]
- POLR3A (120755831): DNA-directed RNA polymerase III subunit RPC1 [K03018; EC 2.7.7.6]
- POLR3K (120759766): DNA-directed RNA polymerase III subunit RPC11 [K03019]
- 120766123: DNA-directed RNA polymerases I and III subunit RPAC2 [K03020]
- POLR3B (120751808): DNA-directed RNA polymerase III subunit RPC2 [K03021; EC 2.7.7.6]
- POLR3H (120751565): DNA-directed RNA polymerase III subunit RPC8 [K03022]
- POLR3C (120747944): DNA-directed RNA polymerase III subunit RPC3 [K03023]
- POLR3GL (120764264): DNA-directed RNA polymerase III subunit RPC7 [K03024]
- POLR3F (120750758): DNA-directed RNA polymerase III subunit RPC6 [K03025]
- POLR3D (120764012): DNA-directed RNA polymerase III subunit RPC4 [K03026]
- POLR1C (120750142): DNA-directed RNA polymerases I and III subunit RPAC1 [K03027]
- CASP7 (120755736): caspase 7 [K04397; EC 3.4.22.60]
- CHUK (120755651): inhibitor of nuclear factor kappa-B kinase subunit alpha [K04467; EC 2.7.11.10]
- 120763993: interleukin-1 beta-like isoform X1 [K04519]
- NFKBIA (120754750): NF-kappa-B inhibitor alpha [K04734]
- RELA (120747638): transcription factor p65 [K04735]
- IL6 (120751263): interleukin 6 [K05405]
- TBK1 (120751912): serine/threonine-protein kinase TBK1 [K05410; EC 2.7.11.10]
- 120765752: interferon alpha [K05414]
- 120765091: interferon-like [K05415]
- 120765093: interferon-like [K05415]
- 120765095: interferon-like [K05415]
- IL18 (120762619): interleukin 18 [K05482]
- IKBKB (120764068): inhibitor of nuclear factor kappa-B kinase subunit beta [K07209; EC 2.7.11.10]
- IKBKE (120762934): inhibitor of nuclear factor kappa-B kinase subunit epsilon [K07211; EC 2.7.11.10]
- MLKL (120757873): mixed lineage kinase domain-like protein [K08849; EC 2.7.11.1]
- IRF7 (120754782): interferon regulatory factor 7 [K09447]
- 120761395: C-C motif chemokine 5-like [K12499]
- RIGI (120765687): ATP-dependent RNA helicase DDX58 [K12646; EC 5.6.2.6]
- MAVS (120753208): mitochondrial antiviral-signaling protein [K12648]
- STING1 (120759271): stimulator of interferon genes protein [K12654]
- 120761386: C-C motif chemokine 4 homolog [K12964]
- ADAR (120764250): double-stranded RNA-specific adenosine deaminase [K12968; EC 3.5.4.37]
- DDX41 (120759330): ATP-dependent RNA helicase DDX41 [K13116; EC 5.6.2.7]
- POLR3E (120759525): DNA-directed RNA polymerase III subunit RPC5 [K14721]
- G3BP1 (120759167): ras GTPase-activating protein-binding protein 1 isoform X1 [K17265; EC 5.6.2.5, 5.6.2.3]
- CGAS (120750611): cyclic GMP-AMP synthase [K17834; EC 2.7.7.86]
- ZDHHC1 (120757990): palmitoyltransferase ZDHHC1 isoform X1 [K20027; EC 2.3.1.225]
- GSDME (120761011): gasdermin-E [K22146]
- SAMHD1 (120760205): deoxynucleoside triphosphate triphosphohydrolase SAMHD1 [K22544; EC 3.1.5.-]
